MapMan bin: Nutrient uptake
Species: Asparagus officinalis
Database: MapMan bin assignment (PLAZA 5.0)
Identifier: 25
Child terms with annotated genes: Nutrient uptake > nitrogen assimilation (21); Nutrient uptake > sulfur assimilation (10); Nutrient uptake > phosphorus assimilation (37); Nutrient uptake > metal homeostasis (50)

Nutrient uptake > nitrogen assimilation (21):
- evm.TU.AsparagusV1_05.2833.V1.1
- evm.TU.AsparagusV1_07.876.V1.1
- evm.TU.AsparagusV1_01.447.V1.1
- evm.TU.AsparagusV1_02.382.V1.1
- evm.TU.AsparagusV1_08.787.V1.1
- evm.TU.AsparagusV1_08.798.V1.1
- evm.TU.AsparagusV1_05.1024.V1.1
- evm.TU.AsparagusV1_03.502.V1.1
- evm.TU.AsparagusV1_06.1529.V1.1
- evm.TU.AsparagusV1_03.1915.V1.1
- evm.TU.AsparagusV1_01.987.V1.1
- evm.TU.AsparagusV1_07.1677.V1.1
- evm.TU.AsparagusV1_03.406.V1.1
- evm.TU.AsparagusV1_07.1848.V1.1
- evm.TU.AsparagusV1_10.819.V1.1
- evm.TU.AsparagusV1_08.2858.V1.1
- evm.TU.AsparagusV1_05.1874.V1.1
- evm.TU.AsparagusV1_07.1849.V1.1
- evm.TU.AsparagusV1_01.2950.V1.1
- evm.TU.AsparagusV1_01.310.V1.1
- evm.TU.AsparagusV1_09.1117.V1.1

Nutrient uptake > sulfur assimilation (10):
evm.TU.AsparagusV1_03.1164.V1.1 evm.TU.AsparagusV1_03.2664.V1.1 evm.TU.AsparagusV1_03.2907.V1.1 evm.TU.AsparagusV1_04.1450.V1.1 evm.TU.AsparagusV1_07.3801.V1.1 evm.TU.AsparagusV1_08.1228.V1.1 evm.TU.AsparagusV1_08.1934.V1.1 evm.TU.AsparagusV1_08.993.V1.1 evm.TU.AsparagusV1_10.837.V1.1 evm.TU.AsparagusV1_Unassigned.602.V1.1

Nutrient uptake > phosphorus assimilation (37):
- evm.TU.AsparagusV1_01.1363.V1.1
- evm.TU.AsparagusV1_01.1665.V1.1
- evm.TU.AsparagusV1_01.2280.V1.1
- evm.TU.AsparagusV1_01.2475.V1.1
- evm.TU.AsparagusV1_01.2796.V1.1
- evm.TU.AsparagusV1_01.763.V1.1
- evm.TU.AsparagusV1_02.2293.V1.1
- evm.TU.AsparagusV1_03.1321.V1.1
- evm.TU.AsparagusV1_03.1984.V1.1
- evm.TU.AsparagusV1_03.2917.V1.1
- evm.TU.AsparagusV1_03.438.V1.1
- evm.TU.AsparagusV1_04.1823.V1.1
- evm.TU.AsparagusV1_04.3061.V1.1
- evm.TU.AsparagusV1_05.1517.V1.1
- evm.TU.AsparagusV1_05.1518.V1.1
- evm.TU.AsparagusV1_05.1961.V1.1
- evm.TU.AsparagusV1_05.2725.V1.1
- evm.TU.AsparagusV1_05.2726.V1.1
- evm.TU.AsparagusV1_05.940.V1.1
- evm.TU.AsparagusV1_06.1018.V1.1
- evm.TU.AsparagusV1_06.1747.V1.1
- evm.TU.AsparagusV1_07.1760.V1.1
- evm.TU.AsparagusV1_07.1888.V1.1
- evm.TU.AsparagusV1_07.1889.V1.1
- evm.TU.AsparagusV1_07.1953.V1.1
- evm.TU.AsparagusV1_07.2221.V1.1
- evm.TU.AsparagusV1_07.2549.V1.1
- evm.TU.AsparagusV1_07.3386.V1.1
- evm.TU.AsparagusV1_07.729.V1.1
- evm.TU.AsparagusV1_07.974.V1.1
- evm.TU.AsparagusV1_08.1287.V1.1
- evm.TU.AsparagusV1_08.1409.V1.1
- evm.TU.AsparagusV1_08.2452.V1.1
- evm.TU.AsparagusV1_08.3093.V1.1
- evm.TU.AsparagusV1_09.1039.V1.1
- evm.TU.AsparagusV1_09.1146.V1.1
- evm.TU.AsparagusV1_10.1900.V1.1

Nutrient uptake > metal homeostasis (50):
evm.TU.AsparagusV1_01.1007.V1.1, evm.TU.AsparagusV1_01.1171.V1.1, evm.TU.AsparagusV1_01.3176.V1.1, evm.TU.AsparagusV1_02.1119.V1.1, evm.TU.AsparagusV1_02.327.V1.1, evm.TU.AsparagusV1_02.451.V1.1, evm.TU.AsparagusV1_02.68.V1.1, evm.TU.AsparagusV1_02.845.V1.1, evm.TU.AsparagusV1_03.1070.V1.1, evm.TU.AsparagusV1_03.2376.V1.1, evm.TU.AsparagusV1_03.79.V1.1, evm.TU.AsparagusV1_03.947.V1.1, evm.TU.AsparagusV1_04.1384.V1.1, evm.TU.AsparagusV1_04.1636.V1.1, evm.TU.AsparagusV1_04.1803.V1.1, evm.TU.AsparagusV1_04.2180.V1.1, evm.TU.AsparagusV1_04.2451.V1.1, evm.TU.AsparagusV1_04.3390.V1.1, evm.TU.AsparagusV1_04.930.V1.1, evm.TU.AsparagusV1_05.191.V1.1, evm.TU.AsparagusV1_05.3234.V1.1, evm.TU.AsparagusV1_05.467.V1.1, evm.TU.AsparagusV1_05.65.V1.1, evm.TU.AsparagusV1_06.1593.V1.1, evm.TU.AsparagusV1_06.236.V1.1,
evm.TU.AsparagusV1_07.1632.V1.1, evm.TU.AsparagusV1_07.1636.V1.1, evm.TU.AsparagusV1_07.3140.V1.1, evm.TU.AsparagusV1_07.3901.V1.1, evm.TU.AsparagusV1_07.702.V1.1, evm.TU.AsparagusV1_07.940.V1.1, evm.TU.AsparagusV1_07.98.V1.1, evm.TU.AsparagusV1_08.1005.V1.1, evm.TU.AsparagusV1_08.1428.V1.1, evm.TU.AsparagusV1_08.2409.V1.1, evm.TU.AsparagusV1_08.3316.V1.1, evm.TU.AsparagusV1_08.3481.V1.1, evm.TU.AsparagusV1_08.3614.V1.1, evm.TU.AsparagusV1_08.43.V1.1, evm.TU.AsparagusV1_09.1672.V1.1, evm.TU.AsparagusV1_09.19.V1.1, evm.TU.AsparagusV1_09.20.V1.1, evm.TU.AsparagusV1_09.29.V1.1, evm.TU.AsparagusV1_09.31.V1.1, evm.TU.AsparagusV1_09.421.V1.1, evm.TU.AsparagusV1_09.607.V1.1, evm.TU.AsparagusV1_10.157.V1.1, evm.TU.AsparagusV1_10.1666.V1.1, evm.TU.AsparagusV1_Unassigned.1131.V1.1, evm.TU.AsparagusV1_Unassigned.619.V1.1
